Coenzyme metabolism > lipoic acid biosynthesis > lipoyltransferase
Olea europaea, MapMan bin assignment (PLAZA 5.0)

Identifier: 7.15.2
Parent bin: Coenzyme metabolism > lipoic acid biosynthesis

Genes assigned to this bin (3):
- Oeu019097.1
- Oeu015608.1
- Oeu007983.1
